Listeria monocytogenes WSLC1042
===============================

Carbohydrate-active enzymes of this genome, by CAZy family (locus or protein name [GenBank protein]).
Taxonomy ID: 1457188
Lineage: cellular organisms; Bacteria; Bacillati; Bacillota; Bacilli; Caryophanales; Listeriaceae; Listeria; Listeria monocytogenes
Glycoside Hydrolases (GH) in 48 proteins; GlycosylTransferases (GT) in 17 proteins; Carbohydrate Esterases (CE) in 3 proteins; Auxiliary Activitys (AA) in 1 proteins; Carbohydrate-Binding Modules (CBM) in 10 proteins

GH1
  AX24_12600 [AHJ36924.1]
  AX24_14290 [AHJ37214.1]
  AX24_12020 [AHJ36821.1]
  AX24_01965 [AHJ34998.1]
  AX24_00150 [AHJ34665.1]
  AX24_14640 [AHJ37279.1]
  AX24_14115 [AHJ37186.1]
  AX24_14030 [AHJ37172.1]
  AX24_14370 [AHJ37228.1]
GH3
  AX24_12085 [AHJ36833.1]
  AX24_06360 [AHJ35798.1]
GH4
  AX24_15530 [AHJ37430.1]
  AX24_15605 [AHJ37444.1]
GH13
  AX24_11810 [AHJ36784.1]
  AX24_01645 [AHJ34941.1]
  AX24_14000 [AHJ37166.1]
  AX24_14005 [AHJ37167.1]
  AX24_12395 [AHJ36889.1]
  AX24_13525 [AHJ37091.1]
  AX24_03720 [AHJ35322.1]
GH18
  AX24_07185 [AHJ35951.1]
GH18+CBM5
  AX24_13140 [AHJ37022.1]
GH23
  AX24_00945 [AHJ34812.1]
  AX24_09140 [AHJ36312.1]
GH31
  AX24_13515 [AHJ37089.1]
  AX24_13520 [AHJ37090.1]
GH31+CBM35
  AX24_10150 [AHJ36483.1]
GH31+CBM35+CBM35+CBM61
  AX24_10140 [AHJ36481.1]
GH38
  AX24_14825 [AHJ37310.1]
  AX24_11805 [AHJ36783.1]
  AX24_14950 [AHJ37333.1]
  AX24_07850 [AHJ36077.1]
  AX24_07840 [AHJ36075.1]
GH65
  AX24_12360 [AHJ36882.1]
  AX24_08480 [AHJ36190.1]
GH73
  AX24_10965 [AHJ36626.1]
  AX24_03465 [AHJ35278.1]
  AX24_02780 [AHJ35150.1]
  AX24_03460 [AHJ35277.1]
  AX24_08925 [AHJ36271.1]
GH73+CBM50+CBM50+CBM50+CBM50
  AX24_11525 (MurA) [AHJ36734.1]
GH94
  AX24_06355 [AHJ35797.1]
GH125
  AX24_07835 [AHJ36074.1]
GH126
  AX24_07340 [AHJ35981.1]
GH130
  AX24_01655 [AHJ34943.1]
GH140
  AX24_02575 [AHJ35113.1]
GH170
  AX24_06305 [AHJ35787.1]
GT2
  AX24_02805 [AHJ35154.1]
  AX24_02795 [AHJ35152.1]
  AX24_15570 [AHJ37437.1]
  AX24_11905 [AHJ36803.1]
  AX24_00800 [AHJ34783.1]
  AX24_02830 [AHJ35159.1]
GT4
  AX24_10725 [AHJ36590.1]
  AX24_10720 [AHJ36589.1]
GT26
  AX24_10545 [AHJ36557.1]
GT28
  AX24_07990 [AHJ36104.1]
GT51
  AX24_09245 [AHJ36332.1]
GT108
  AX24_01650 [AHJ34942.1]
GT119
  AX24_02750 [AHJ35145.1]
  AX24_11500 [AHJ36730.1]
  AX24_10040 [AHJ36464.1]
  AX24_10045 [AHJ36465.1]
  AX24_11495 [AHJ36729.1]
CE4
  AX24_14895 [AHJ37322.1]
CE9
  AX24_02160 [AHJ35033.1]
  AX24_08405 [AHJ36175.1]
AA10+CBM5+CBM5
  AX24_10260 [AHJ36503.1]
CBM34+GH13
  AX24_08505 [AHJ36195.1]
CBM50
  AX24_01745 [AHJ34959.1]
CBM50+CBM50
  AX24_10550 [AHJ36558.1]
  AX24_00190 [AHJ34673.1]